Organism: Amborella trichopoda
Source: MapMan bin assignment (PLAZA 5.0)

Genes assigned to this bin (1):
- ATR0824G011

MapMan bin: Cytoskeleton organisation > microtubular network > microtubule Tubulin heterodimer formation > Augmin gamma-Tubulin Ring Complex recruiting complex > component AUG6
Identifier: 20.1.2.2.6
Parent bin: Cytoskeleton organisation > microtubular network > microtubule Tubulin heterodimer formation > Augmin gamma-Tubulin Ring Complex recruiting complex
